Ubiquinone biosynthesis in Microvirga brassicacearum

Class: Cofactor biosynthesis. Proteins placed by automatic annotation (unreviewed entries).

Member: 4-hydroxybenzoate polyprenyltransferase (EC 2.5.1.39). Genes: ubiA (FEZ63_17690, A0A5N3P7B5)
  all-trans-octaprenyl diphosphate + 4-hydroxybenzoate = 4-hydroxy-3-(all-trans-octaprenyl)benzoate + diphosphate [RHEA:27782]
Member: 2-methoxy-6-polyprenyl-1,4-benzoquinol methylase (EC 2.1.1.201); demethylmenaquinone methyltransferase (EC 2.1.1.163). Genes: ubiE (FEZ63_05030, A0A5N3PFK7)
  a 2-methoxy-6-(all-trans-polyprenyl)benzene-1,4-diol + S-adenosyl-L-methionine = a 5-methoxy-2-methyl-3-(all-trans-polyprenyl)benzene-1,4-diol + S-adenosyl-L-homocysteine + H(+) [RHEA:28286]
  a 2-demethylmenaquinol + S-adenosyl-L-methionine = a menaquinol + S-adenosyl-L-homocysteine + H(+) [RHEA:42640]
Member: 3-demethylubiquinol 3-O-methyltransferase (EC 2.1.1.64); 2-polyprenyl-6-hydroxyphenol methylase (EC 2.1.1.222). Genes: ubiG (FEZ63_19430, A0A5N3P675)
  a 3-demethylubiquinol + S-adenosyl-L-methionine = a ubiquinol + S-adenosyl-L-homocysteine + H(+) [RHEA:44380]
  a 3-(all-trans-polyprenyl)benzene-1,2-diol + S-adenosyl-L-methionine = a 2-methoxy-6-(all-trans-polyprenyl)phenol + S-adenosyl-L-homocysteine + H(+) [RHEA:31411]
Other members. Genes: FEZ63_16820 (A0A5N3P7W0), FEZ63_15495 (A0A5N3P925), ubiV (FEZ63_12295, A0A5N3PAX4), ubiU (FEZ63_12290, A0A5N3PB02), ubiB (FEZ63_05035, A0A5N3PF71)
